MapMan bin: Protein biosynthesis > translation initiation > Pre-Initiation Complex (PIC) module > eIF3 mRNA-to-PIC binding complex > component eIF3h
Species: Sorghum bicolor
Database: MapMan bin assignment (PLAZA 5.0)
Identifier: 17.4.1.3.8
Parent bin: Protein biosynthesis > translation initiation > Pre-Initiation Complex (PIC) module > eIF3 mRNA-to-PIC binding complex

Genes assigned to this bin (1):
- LOC8058666 (eukaryotic translation initiation factor 3 subunit H)
